Organism: Petunia axillaris
Source: MapMan bin assignment (PLAZA 5.0)

Genes assigned to this bin (3):
- Peaxi162Scf00004g02340
- Peaxi162Scf00178g00039
- Peaxi162Scf00953g00113

MapMan bin: Photosynthesis > calvin cycle > ribulose-1,5-bisphosphat carboxylase/oxygenase (RuBisCo) activity > RuBisCo assembly > assembly factor (RbcX)
Identifier: 1.2.1.2.4
Parent bin: Photosynthesis > calvin cycle > ribulose-1,5-bisphosphat carboxylase/oxygenase (RuBisCo) activity > RuBisCo assembly
